L-arabinose degradation via L-ribulose in Flavobacterium seoulense

Class: Carbohydrate degradation. Proteins placed by automatic annotation (unreviewed entries).

Sub-pathway: D-xylulose 5-phosphate from L-arabinose (bacterial route)
Step 1 of 3: L-arabinose isomerase (EC 5.3.1.4). Genes: araA (FEM21_11100, A0A066WXP2)
  beta-L-arabinopyranose = L-ribulose [RHEA:14821]
Step 2 of 3: ribulokinase (EC 2.7.1.16). Genes: FEM21_11120 (A0A066WPB8)
  L-ribulose + ATP = L-ribulose 5-phosphate + ADP + H(+) [RHEA:22072]
